Organism: Solanum tuberosum
Source: MapMan bin assignment (Mercator4 v7, UniTato)

Genes assigned to this bin (1):
- Soltu.DM.02G032600

MapMan bin: Protein biosynthesis > organellar translation machinery > plastidial ribosome biogenesis > plastidial ribosome-associated proteome > ribosome biogenesis factor *(CRASS)
Identifier: 17.6.2.4.3
Parent bin: Protein biosynthesis > organellar translation machinery > plastidial ribosome biogenesis > plastidial ribosome-associated proteome
